UMP biosynthesis via de novo pathway in Leptospira weilii str. UI 13098

Class: Pyrimidine metabolism. Proteins placed by automatic annotation (unreviewed entries).

Sub-pathway: (S)-dihydroorotate from bicarbonate
Step 1 of 3: carbamoyl-phosphate synthase (glutamine-hydrolyzing) (EC 6.3.5.5); glutaminase (EC 3.5.1.2). Genes: carA (LEP1GSC108_2074, M6Q5B6)
  hydrogencarbonate + L-glutamine + 2 ATP + H2O = carbamoyl phosphate + L-glutamate + 2 ADP + phosphate + 2 H(+) [RHEA:18633]
  L-glutamine + H2O = L-glutamate + NH4(+) [RHEA:15889]
Step 1 of 3: carbamoyl-phosphate synthase (glutamine-hydrolyzing) (EC 6.3.5.5); carbamoyl-phosphate synthase (ammonia) (EC 6.3.4.16). Genes: carB (LEP1GSC108_0848, M6PXX5)
  hydrogencarbonate + L-glutamine + 2 ATP + H2O = carbamoyl phosphate + L-glutamate + 2 ADP + phosphate + 2 H(+) [RHEA:18633]
  hydrogencarbonate + NH4(+) + 2 ATP = carbamoyl phosphate + 2 ADP + phosphate + 2 H(+) [RHEA:18029]
Step 2 of 3: aspartate carbamoyltransferase (EC 2.1.3.2). Genes: pyrB (LEP1GSC108_0780, M6PY59)
  carbamoyl phosphate + L-aspartate = N-carbamoyl-L-aspartate + phosphate + H(+) [RHEA:20013]

Sub-pathway: orotate from (S)-dihydroorotate (quinone route)
Step 1 of 1: dihydroorotate dehydrogenase (quinone) (EC 1.3.5.2). Genes: pyrD (LEP1GSC108_1794, M6Q865)
  (S)-dihydroorotate + a quinone = orotate + a quinol [RHEA:30187]

Sub-pathway: UMP from orotate
Step 1 of 2: orotate phosphoribosyltransferase (EC 2.4.2.10). Genes: pyrE (LEP1GSC108_3654, M6QJH2)
  orotidine 5'-phosphate + diphosphate = orotate + 5-phospho-alpha-D-ribose 1-diphosphate [RHEA:10380]
Step 2 of 2: orotidine-5'-phosphate decarboxylase (EC 4.1.1.23). Genes: pyrF (LEP1GSC108_3985, M6QBF6)
  orotidine 5'-phosphate + H(+) = UMP + CO2 [RHEA:11596]
